Organism: Solanum tuberosum
Source: MapMan bin assignment (Mercator4 v7, UniTato)

RNA helicase *(FAS4/DHR1) (1):
Soltu.DM.01G034810

DHR1-regulatory *(UTP14) (1):
Soltu.DM.09G007340

Chaperone *(TSR2) (1):
Soltu.DM.01G035940

Factor *(Sof1) (1):
Soltu.DM.07G020200

Factor *(UTP7) (1):
Soltu.DM.05G004770

MapMan bin: Protein biosynthesis > ribosome biogenesis > small ribosomal subunit (SSU) > SSU processome > pre-40S ribosomal subunit nuclear assembly > pre-40S particle formation
Identifier: 17.1.3.2.2.7
Parent bin: Protein biosynthesis > ribosome biogenesis > small ribosomal subunit (SSU) > SSU processome > pre-40S ribosomal subunit nuclear assembly
Child terms with annotated genes: Protein biosynthesis > ribosome biogenesis > small ribosomal subunit (SSU) > SSU processome > pre-40S ribosomal subunit nuclear assembly > pre-40S particle formation > RNA helicase *(FAS4/DHR1) (1); Protein biosynthesis > ribosome biogenesis > small ribosomal subunit (SSU) > SSU processome > pre-40S ribosomal subunit nuclear assembly > pre-40S particle formation > DHR1-regulatory protein *(UTP14) (1); Protein biosynthesis > ribosome biogenesis > small ribosomal subunit (SSU) > SSU processome > pre-40S ribosomal subunit nuclear assembly > pre-40S particle formation > chaperone *(TSR2) (1); Protein biosynthesis > ribosome biogenesis > small ribosomal subunit (SSU) > SSU processome > pre-40S ribosomal subunit nuclear assembly > pre-40S particle formation > assembly factor *(Sof1) (1); Protein biosynthesis > ribosome biogenesis > small ribosomal subunit (SSU) > SSU processome > pre-40S ribosomal subunit nuclear assembly > pre-40S particle formation > assembly factor *(UTP7) (1)
